Glycerol degradation via glycerol kinase pathway in Monodon monoceros

Class: Polyol metabolism. Proteins placed by automatic annotation (unreviewed entries).

Sub-pathway: sn-glycerol 3-phosphate from glycerol
Step 1 of 1: glycerol kinase (EC 2.7.1.30). Genes: GK5 (A0A8C6AKU8)
  glycerol + ATP = sn-glycerol 3-phosphate + ADP + H(+) [RHEA:21644]

Not placed at a step:
Other members. Genes: LOC114896879 (A0A4U1ELL4), GK (A0A8C6BN69)
